EMBL GEMs Insolitispirillum peregrinum DSM 11589: Citric Acid Cycle
Organism: Insolitispirillum peregrinum DSM 11589
9 reactions and 10 genes.
The model file names no subsystems; reactions are grouped by the subsystem or pathway that their identifiers have in BiGG, VMH, KEGG or MetaCyc, so a group may be only a fragment of its pathway.

reaction | equation | compartment | EC | gene rule | PMID
AKGDb: Oxoglutarate dehydrogenase (dihydrolipoamide S-succinyltransferase) | Coenzyme A + S Succinyldihydrolipoamide -> Succinyl-CoA + Dihydrolipoamide | cytosol | 2.3.1.61 | WP_076401654.1 | -
SUCOAS: Succinyl-CoA synthetase (ADP-forming) | ATP + Coenzyme A + Succinate <-> ADP + Phosphate + Succinyl-CoA | cytosol | 6.2.1.5 | WP_076401651.1 and WP_076401652.1 | -
FUM: Fumarase | Fumarate + H2O <-> L-Malate | cytosol | 4.2.1.2 | WP_076401152.1 | -
MDH: Malate dehydrogenase | L-Malate + Nicotinamide adenine dinucleotide <-> H+ + Nicotinamide adenine dinucleotide - reduced + Oxaloacetate | cytosol | 1.1.1.37 | WP_076399188.1 or WP_076400556.1 or WP_076401650.1 | -
CS: Citrate synthase | Acetyl-CoA + H2O + Oxaloacetate -> Citrate + Coenzyme A + H+ | cytosol | 2.3.3.3 | WP_076398303.1 | -
ACONT: Aconitase | Citrate <-> Isocitrate | cytosol | 4.2.1.3 | WP_076398852.1 | -
ACONTb: Aconitase (half-reaction B, Isocitrate hydro-lyase) | Cis-Aconitate + H2O <-> Isocitrate | cytosol | 4.2.1.3 | WP_076398852.1 | -
ICDHyr: Isocitrate dehydrogenase (NADP) | Isocitrate + Nicotinamide adenine dinucleotide phosphate <-> 2-Oxoglutarate + CO2 + Nicotinamide adenine dinucleotide phosphate - reduced | cytosol | 1.1.1.42 | WP_076400032.1 | -
ACONTa: Aconitase (half-reaction A, Citrate hydro-lyase) | Citrate <-> Cis-Aconitate + H2O | cytosol | 4.2.1.3 | WP_076398852.1 | -

Genes: WP_076398852.1, WP_076401654.1, WP_076398303.1, WP_076401152.1, WP_076400032.1, WP_076399188.1, WP_076400556.1, WP_076401650.1, WP_076401651.1, WP_076401652.1